One subsystem of AGORA2 Reyranella massiliensis 521, a genome-scale metabolic model of Reyranella massiliensis 521, version 2.01: 3 reactions and 2 genes.

reaction | equation | compartment | EC | gene rule | PMID
Myo-Inositol 1-Phosphatase | H2O + 1D-myo-inositol 1-phosphate(2-) -> myo-inositol + phosphate | cytosol | 3.1.3.25 | BN60_RS14365 or BN60_RS10495 | -
Myo-Inositol 3-Phosphatase | H2O + 1D-myo-inositol 3-phosphate(2-) -> myo-inositol + phosphate | cytosol | 3.1.3.25 | BN60_RS14365 or BN60_RS10495 | -
Myo-Inositol 4-Phosphatase | H2O + 1D-myo-inositol 4-phosphate(2-) -> myo-inositol + phosphate | cytosol | 3.1.3.25 | BN60_RS10495 or BN60_RS14365 | -

Genes: BN60_RS14365, BN60_RS10495

Subsystem: Inositol phosphate metabolism